# Chromatin organisation > post-translational histone modification > histone lysine methylation > class-I histone methyltransferase activities > PRC2 histone methylation complex > associated protein factors > histone H3 demethylase (ICU11/CP)

Organism: Digitaria exilis
Source: MapMan bin assignment (PLAZA 5.0)

Genes assigned to this bin (5):
Dexi5B01G0004170, DexiUA01G0000050, DexiUA01G0000060, DexiUA01G0000380, DexiUA01G0015350

Identifier: 12.3.3.2.1.2.7
Parent bin: Chromatin organisation > post-translational histone modification > histone lysine methylation > class-I histone methyltransferase activities > PRC2 histone methylation complex > associated protein factors
